Organism: Olea europaea
Source: MapMan bin assignment (PLAZA 5.0)

Component THOC1/HPR1 (1):
Oeu014626.1

Component THOC2/Tho2 (1):
Oeu006345.3

Component THOC3/Tex1 (1):
Oeu026621.1

Component THOC5 (2):
Oeu023860.1, Oeu043579.4

Component THOC6 (1):
Oeu000312.2

Component THOC7 (2):
Oeu025945.2, Oeu032043.1

MapMan bin: RNA processing > messenger ribonucleoparticle (mRNP) export > TREX/THO mRNP trafficking complex > THO subcomplex
Identifier: 16.10.1.1
Parent bin: RNA processing > messenger ribonucleoparticle (mRNP) export > TREX/THO mRNP trafficking complex
Child terms with annotated genes: RNA processing > messenger ribonucleoparticle (mRNP) export > TREX/THO mRNP trafficking complex > THO subcomplex > component THOC1/HPR1 (1); RNA processing > messenger ribonucleoparticle (mRNP) export > TREX/THO mRNP trafficking complex > THO subcomplex > component THOC2/Tho2 (1); RNA processing > messenger ribonucleoparticle (mRNP) export > TREX/THO mRNP trafficking complex > THO subcomplex > component THOC3/Tex1 (1); RNA processing > messenger ribonucleoparticle (mRNP) export > TREX/THO mRNP trafficking complex > THO subcomplex > component THOC5 (2); RNA processing > messenger ribonucleoparticle (mRNP) export > TREX/THO mRNP trafficking complex > THO subcomplex > component THOC6 (1); RNA processing > messenger ribonucleoparticle (mRNP) export > TREX/THO mRNP trafficking complex > THO subcomplex > component THOC7 (2)
